L-lysine biosynthesis via DAP pathway in Candidatus Electrothrix aarhusensis

Class: Amino-acid biosynthesis. Proteins placed by automatic annotation (unreviewed entries).

Sub-pathway: (S)-tetrahydrodipicolinate from L-aspartate
Step 1 of 4: aspartate kinase (EC 2.7.2.4). Genes: H206_00866 (A0A444J086)
  L-aspartate + ATP = 4-phospho-L-aspartate + ADP [RHEA:23776]
Step 2 of 4: aspartate-semialdehyde dehydrogenase (EC 1.2.1.11). Genes: asd (H206_02992, A0A3S3QBR6)
  L-aspartate 4-semialdehyde + phosphate + NADP(+) = 4-phospho-L-aspartate + NADPH + H(+) [RHEA:24284]
Step 3 of 4: 4-hydroxy-tetrahydrodipicolinate synthase (EC 4.3.3.7). Genes: dapA (H206_00982, A0A3S3QY13)
  L-aspartate 4-semialdehyde + pyruvate = (2S,4S)-4-hydroxy-2,3,4,5-tetrahydrodipicolinate + H2O + H(+) [RHEA:34171]
Step 4 of 4: 4-hydroxy-tetrahydrodipicolinate reductase (EC 1.17.1.8). Genes: dapB (H206_00979, A0A3S3SLG4)
  (S)-2,3,4,5-tetrahydrodipicolinate + NADP(+) + H2O = (2S,4S)-4-hydroxy-2,3,4,5-tetrahydrodipicolinate + NADPH + H(+) [RHEA:35331]
  (S)-2,3,4,5-tetrahydrodipicolinate + NAD(+) + H2O = (2S,4S)-4-hydroxy-2,3,4,5-tetrahydrodipicolinate + NADH + H(+) [RHEA:35323]

Sub-pathway: LL-2,6-diaminopimelate from (S)-tetrahydrodipicolinate (aminotransferase route)
Step 1 of 1: LL-diaminopimelate aminotransferase (EC 2.6.1.83). Genes: H206_03108 (A0A3S3UCI9)
  (2S,6S)-2,6-diaminopimelate + 2-oxoglutarate = (S)-2,3,4,5-tetrahydrodipicolinate + L-glutamate + H2O + H(+) [RHEA:23988]

Sub-pathway: DL-2,6-diaminopimelate from LL-2,6-diaminopimelate
Step 1 of 1: diaminopimelate epimerase (EC 5.1.1.7). Genes: dapF (H206_00983, A0A3S3RQE1)
  (2S,6S)-2,6-diaminopimelate = meso-2,6-diaminopimelate [RHEA:15393]
